Riboflavin biosynthesis in Staphylococcus saccharolyticus

Class: Cofactor biosynthesis. Proteins placed by automatic annotation (unreviewed entries).

Sub-pathway: 2-hydroxy-3-oxobutyl phosphate from D-ribulose 5-phosphate
Step 1 of 1: 3,4-dihydroxy-2-butanone-4-phosphate synthase (EC 4.1.99.12); GTP cyclohydrolase II (EC 3.5.4.25). Genes: ribBA (NCTC11807_01252, A0A380H2V7)
  D-ribulose 5-phosphate = (2S)-2-hydroxy-3-oxobutyl phosphate + formate + H(+) [RHEA:18457]
  GTP + 4 H2O = 2,5-diamino-6-hydroxy-4-(5-phosphoribosylamino)-pyrimidine + formate + 2 phosphate + 3 H(+) [RHEA:23704]

Sub-pathway: 5-amino-6-(D-ribitylamino)uracil from GTP
Step 2 of 4: diaminohydroxyphosphoribosylaminopyrimidine deaminase (EC 3.5.4.26); 5-amino-6-(5-phosphoribosylamino)uracil reductase (EC 1.1.1.193). Genes: ribD (NCTC11807_01250, A0A380H487)
  2,5-diamino-6-hydroxy-4-(5-phosphoribosylamino)-pyrimidine + H2O + H(+) = 5-amino-6-(5-phospho-D-ribosylamino)uracil + NH4(+) [RHEA:21868]
  5-amino-6-(5-phospho-D-ribitylamino)uracil + NADP(+) = 5-amino-6-(5-phospho-D-ribosylamino)uracil + NADPH + H(+) [RHEA:17845]

Sub-pathway: riboflavin from 2-hydroxy-3-oxobutyl phosphate and 5-amino-6-(D-ribitylamino)uracil
Step 1 of 2: 6,7-dimethyl-8-ribityllumazine synthase (EC 2.5.1.78). Genes: ribH (NCTC11807_01253, A0A380H428)
  (2S)-2-hydroxy-3-oxobutyl phosphate + 5-amino-6-(D-ribitylamino)uracil = 6,7-dimethyl-8-(1-D-ribityl)lumazine + phosphate + 2 H2O + H(+) [RHEA:26152]
